MapMan bin: External stimuli response > light > red/far red light > substrate adaptor module of CUL4-DDB1 ubiquitin ligase complex
Species: Allium sativum
Database: MapMan bin assignment (PLAZA 5.0)
Identifier: 26.1.1.3
Parent bin: External stimuli response > light > red/far red light
Child terms with annotated genes: External stimuli response > light > red/far red light > substrate adaptor module of CUL4-DDB1 ubiquitin ligase complex > component COP1 (1); External stimuli response > light > red/far red light > substrate adaptor module of CUL4-DDB1 ubiquitin ligase complex > regulator component SPA (4)

External stimuli response > light > red/far red light > substrate adaptor module of CUL4-DDB1 ubiquitin ligase complex > component COP1 (1):
Asa4G03707

External stimuli response > light > red/far red light > substrate adaptor module of CUL4-DDB1 ubiquitin ligase complex > regulator component SPA (4):
Asa6G05427, Asa3G02968, Asa1G04169, Asa7G00625
